Pathway: Chlorocyclohexane and chlorobenzene degradation - Ignavibacterium album
KEGG pathway ial00361
Organism: Ignavibacterium album (Prokaryotes > Bacteria > Ignavibacteriota > Ignavibacterium)
The steps and any description are KEGG's general ones. This genome's genes are matched to them by orthology.
Class: Metabolism > Xenobiotics biodegradation and metabolism

Reactions
* 2,5-Dichloro-carboxymethylenebut-2-en-4-olide => 2,5-Dichloro-4-oxohex-2-enedioate. 2,5-Dichloro-carboxymethylenebut-2-en-4-olide + H2O <=> 2,5-Dichloro-4-oxohex-2-enedioate (R06835, EC 3.1.1.45). Catalysed by carboxymethylenebutenolidase: IALB_1076.
* cis-2-Chloro-4-carboxymethylenebut-2-en-1,4-olide => 2-Chloromaleylacetate. cis-2-Chloro-4-carboxymethylenebut-2-en-1,4-olide + H2O <=> 2-Chloromaleylacetate (R05511, EC 3.1.1.45). Catalysed by carboxymethylenebutenolidase: IALB_1076.
* trans-4-Carboxymethylenebut-2-en-4-olide => 2-Maleylacetate. trans-4-Carboxymethylenebut-2-en-4-olide + H2O <=> 2-Maleylacetate (R06838, EC 3.1.1.45). Catalysed by carboxymethylenebutenolidase: IALB_1076.
* cis-4-Carboxymethylenebut-2-en-4-olide => 2-Maleylacetate. cis-4-Carboxymethylenebut-2-en-4-olide + H2O <=> 2-Maleylacetate (R03893, EC 3.1.1.45). Catalysed by carboxymethylenebutenolidase: IALB_1076.
* Protoanemonin => cis-Acetylacrylate. Protoanemonin + H2O <=> cis-Acetylacrylate (R05510, EC 3.1.1.45). Catalysed by carboxymethylenebutenolidase: IALB_1076.
* 4-Chlorocatechol => 5-Chloro-2-hydroxymuconic semialdehyde. 4-Chlorocatechol + Oxygen <=> 5-Chloro-2-hydroxymuconic semialdehyde (R05406, EC 1.13.11.2). Catalysed by catechol 2,3-dioxygenase: IALB_2860.
* 2,3,5-Trichlorodienelactone => 2,3,5-Trichloromaleylacetate. 2,3,5-Trichlorodienelactone + H2O <=> 2,3,5-Trichloromaleylacetate (R09136, EC 3.1.1.45). Catalysed by carboxymethylenebutenolidase: IALB_1076.
